Taurine and hypotaurine metabolism in Fervidicoccus fontis (strain DSM 19380 / VKM B-2539 / Kam940)
Subsystem of Path2Models BMID000000142359, a genome-scale metabolic model of Fervidicoccus fontis (strain DSM 19380 / VKM B-2539 / Kam940). It holds 1 reaction and 3 genes.
The model assigns no subsystems; reactions are grouped by the KEGG pathway of their KEGG reaction, so a group may be only a fragment of its pathway. Arrows are two-way because the pipeline did not curate directions.

reaction | equation | compartment | EC | gene rule | PMID
MNXR32818_i: L-glutamate:NAD+ oxidoreductase (deaminating) | H2O + NAD(+) + L-glutamate ⇌ H(+) + NADH(2-) + NH4(+) + 2-oxoglutarate | intracellular | 1.4.1.2, 1.4.1.3, 1.4.1.4 | FFONT_RS03575 or FFONT_RS00515 or FFONT_RS04390 | -